AGORA2 Actinomyces sp HPA0247: Vitamin B12 metabolism
Organism: Actinomyces sp HPA0247
9 reactions.

reaction | equation | compartment | EC | gene rule | PMID
Cobinamide adenyltransferase | ATP + Cobinamide + H+ <-> Adenosyl cobinamide + triphosphate(5-) | cytosol | 2.5.1.17 | - | -
Adenosyl cobinamide kinase | Adenosyl cobinamide + ATP -> Adenosyl cobinamide phosphate + ADP + H+ | cytosol | 2.7.1.156 | - | -
Adenosyl cobinamide phosphate guanyltransferase | Adenosyl cobinamide phosphate + GTP + H+ -> Adenosine-GDP-cobinamide + Diphosphate | cytosol | 2.7.1.156 | - | -
Adenosylcobalamin 5-phosphate synthase | Adenosine-GDP-cobinamide + N1-(alpha-D-ribosyl)-5,6-dimethylbenzimidazole -> Adenosylcobalamin + GMP + H+ | cytosol | 3.1.3.73 | - | -
Oxygen Independent coproporphyrinogen-III oxidase | 2 S-Adenosyl-L-methionine + Coproporphyrinogen III -> 2 CO2 + 2 5-Deoxyadenosine + 2 L-methionine + Protoporphyrinogen IX | cytosol | 1.3.99.22 | - | -
alpha-ribazole 5-phosphate phosphatase | N1-(5-Phospho-alpha-D-ribosyl)-5,6-dimethylbenzimidazole + H2O -> phosphate + N1-(alpha-D-ribosyl)-5,6-dimethylbenzimidazole | cytosol | 3.1.3.- | - | -
uroporphyrinogen methyltransferase | 2 S-Adenosyl-L-methionine + Uroporphyrinogen III -> 2 S-Adenosyl-L-homocysteine + dihydrosirohydrochlorin + H+ | cytosol | 2.1.1.107 | - | -
sirohydrochlorin dehydrogenase (NAD) | dihydrosirohydrochlorin + NAD+ -> H+ + NADH + sirohydrochlorin | cytosol | 1.3.1.76, 2.1.1.107 | - | -
sirohydrochlorin ferrochelatase | Fe2+ + sirohydrochlorin -> 3 H+ + Siroheme | cytosol | 2.1.1.107, 1.3.1.76, 4.99.1.4 | - | -